Organism: Homo sapiens
Evidence: text mining, prediction, high-throughput screens or automatic expansion of pathway diagrams; not curated as such by hand

Text-mined or predicted regulation:
- FOS (Protein c-Fos) regulates transcription of [this gene product] [ENCODE-proximal, PAZAR, DoRothEA confidence D; PMID 20139302]
- Transcription factors without a cited paper, each regulates transcription of [this gene product]: BCL3, BCLAF1, BDP1, BRF2, CCNT2, E2F1, E2F4, E2F6, FOSL1, GATA2, HDAC2, HMGN3, JUN, MAX, MYC, NFYA, NFYB, SETDB1, SIN3A, SIRT6, SMARCA4, SMARCB1, SP1, SP2, STAT1, STAT2, TAF1 [ENCODE-proximal]; CEBPA, CTCF, EGR1, SPI1, TFAP2C [PAZAR, DoRothEA confidence D]; ETS1 [ENCODE-proximal, PAZAR, DoRothEA confidence D]; RUNX1 [HOCOMOCO, JASPAR, PAZAR, DoRothEA confidence C]; SMAD5, TEAD2, TFDP1, ZNF197 [ReMap, DoRothEA confidence D]; ZFX [JASPAR, ReMap, DoRothEA confidence C]; ZNF263 [ENCODE-proximal, PAZAR, ReMap, DoRothEA confidence B]
- Phosphorylation at Ser35 by CDKL5 [PhosphoNetworks]; DYRK4 [PhosphoNetworks]
- Phosphorylation at Ser95 by CDKL5 [PhosphoNetworks]
- Phosphorylation at Ser109 by CDKL5 [PhosphoNetworks]
- Phosphorylation at Tyr267 by DYRK4 [PhosphoNetworks]; NPR2 [PhosphoNetworks]
- Phosphorylation at Thr279 by SCYL1 [PhosphoNetworks]
- Phosphorylation at Thr371 by CDKL5 [PhosphoNetworks]
- Phosphorylation at Ser377 by CDKL5 [PhosphoNetworks]; SCYL1 [PhosphoNetworks]

Target: DGCR8
Identifier: Q8WYQ5
Protein name: Microprocessor complex subunit DGCR8